Organism: Zea mays
Source: MapMan bin assignment (MapMan store resource 537)

Phosphorylation (5):
- LOC100274067 (uncharacterized LOC100274067)
- LOC100381411 (Alpha-glucan water dikinase 1 chloroplastic)
- LOC103639546 (uncharacterized LOC103639546)
- LOC103654538 (uncharacterized LOC103654538)
- Zm00001d027532

Dephosphorylation (3):
- LOC732726 (uncharacterized LOC732726)
- LOC100216768 (uncharacterized LOC100216768)
- LOC103643331 (phosphoglucan phosphatase LSF1, chloroplastic)

Hydrolysis and phosphorolysis (18):
- LOC100273029 (Alpha-amylase 1)
- LOC100273593 (uncharacterized LOC100273593)
- LOC100278364 (uncharacterized LOC100278364)
- LOC100281141 (beta-amylase)
- LOC100281767 (uncharacterized LOC100281767)
- LOC100283908 (alpha-amylase)
- LOC100381522 (uncharacterized LOC100381522)
- LOC100382206 (beta-amylase)
- LOC100383492 (putative alpha-amylase family protein)
- LOC100502394 (Beta-amylase 3 chloroplastic)
- LOC103637673 (beta-amylase 3, chloroplastic)
- LOC103651265 (alpha-amylase 3, chloroplastic)
- LOC541711 (pullulanase-type starch debranching enzyme 1)
- LOC542095 (isoamylase-type starch debranching enzyme ISO3)
- LOC542472 (beta amylase 5)
- LOC542522 (alpha-amylase)
- pho1 (starch phosphorylase1)
- Zm00001d020350

Sugar translocation (3):
LOC100170248, LOC100283084, LOC541809

Maltose (4):
LOC103644404, Zm00001d004907, LOC100285259, LOC100194185

MapMan bin: Carbohydrate metabolism > starch metabolism > degradation
Identifier: 3.2.3
Parent bin: Carbohydrate metabolism > starch metabolism
Child terms with annotated genes: Carbohydrate metabolism > starch metabolism > degradation > phosphorylation (5); Carbohydrate metabolism > starch metabolism > degradation > dephosphorylation (3); Carbohydrate metabolism > starch metabolism > degradation > hydrolysis and phosphorolysis (18); Carbohydrate metabolism > starch metabolism > degradation > sugar translocation (3); Carbohydrate metabolism > starch metabolism > degradation > maltose metabolism (4)
